Chorismate biosynthesis in Thiomicrospira cyclica ALM1

Class: Metabolic intermediate biosynthesis. Proteins placed by automatic annotation (unreviewed entries).

Sub-pathway: chorismate from D-erythrose 4-phosphate and phosphoenolpyruvate
Step 1 of 7: 3-deoxy-7-phosphoheptulonate synthase (EC 2.5.1.54). Genes: Thicy_1033 (F6D8E9)
  D-erythrose 4-phosphate + phosphoenolpyruvate + H2O = 7-phospho-2-dehydro-3-deoxy-D-arabino-heptonate + phosphate [RHEA:14717]
Step 2 of 7: 3-dehydroquinate synthase (EC 4.2.3.4). Genes: aroB (Thicy_0078, F6D923)
  7-phospho-2-dehydro-3-deoxy-D-arabino-heptonate = 3-dehydroquinate + phosphate [RHEA:21968]
Step 3 of 7: 3-dehydroquinate dehydratase (EC 4.2.1.10). Genes: aroQ (Thicy_0397, F6DAS8)
  3-dehydroquinate = 3-dehydroshikimate + H2O [RHEA:21096]
Step 4 of 7: shikimate dehydrogenase (NADP(+)) (EC 1.1.1.25). Genes: aroE (Thicy_0048, F6DB84)
  shikimate + NADP(+) = 3-dehydroshikimate + NADPH + H(+) [RHEA:17737]
Step 5 of 7: shikimate kinase (EC 2.7.1.71). Genes: aroK (Thicy_0077, F6D922)
  shikimate + ATP = 3-phosphoshikimate + ADP + H(+) [RHEA:13121]
Step 6 of 7: 3-phosphoshikimate 1-carboxyvinyltransferase (EC 2.5.1.19). Genes: aroA (Thicy_0815, F6DCK1)
  3-phosphoshikimate + phosphoenolpyruvate = 5-O-(1-carboxyvinyl)-3-phosphoshikimate + phosphate [RHEA:21256]
Step 7 of 7: chorismate synthase (EC 4.2.3.5). Genes: aroC (Thicy_0440, F6DBA6)
  5-O-(1-carboxyvinyl)-3-phosphoshikimate = chorismate + phosphate [RHEA:21020]
